Pentose and glucuronate interconversions - Streptomyces noursei ZPM
KEGG pathway sall00040
Organism: Streptomyces noursei ZPM (Prokaryotes > Bacteria > Actinomycetota > Streptomyces)
The steps and any description are KEGG's general ones. This genome's genes are matched to them by orthology.
Class: Metabolism > Carbohydrate metabolism

Reactions
UDP-glucose <=> UDP-glucuronate. UDP-glucose + H2O + 2 NAD+ <=> UDP-glucuronate + 2 NADH + 2 H+ (R00286, EC 1.1.1.22). Catalysed by UDPglucose 6-dehydrogenase: SAZ_02640, SAZ_18595.
Xylitol <=> D-Xylulose. Xylitol + NAD+ <=> D-Xylulose + NADH + H+ (R01896, EC 1.1.1.14). Catalysed by L-iditol 2-dehydrogenase: SAZ_34505.
D-Xylulose <=> D-Xylulose 5-phosphate. ATP + D-Xylulose <=> ADP + D-Xylulose 5-phosphate (R01639, EC 2.7.1.17). Catalysed by xylulokinase: SAZ_15980, SAZ_35895, SAZ_39965.
D-Glucose 1-phosphate => UDP-glucose. UTP + D-Glucose 1-phosphate <=> Diphosphate + UDP-glucose (R00289, EC 2.7.7.9). Catalysed by UTP--glucose-1-phosphate uridylyltransferase: SAZ_19320.
2,5-Dioxopentanoate => 2-Oxoglutarate. 2,5-Dioxopentanoate + NAD+ + H2O <=> 2-Oxoglutarate + NADH + H+ (R11768, EC 1.2.1.-). Catalysed by alpha-ketoglutaric semialdehyde dehydrogenase: SAZ_37405.
D-Ribulose 5-phosphate <=> D-Xylulose 5-phosphate (R01529, EC 5.1.3.1). Catalysed by ribulose-phosphate 3-epimerase: SAZ_10175.
D-Ribulose <=> D-Ribulose 5-phosphate. ATP + D-Ribulose <=> ADP + D-Ribulose 5-phosphate (R01526, EC 2.7.1.47). Catalysed by D-ribulokinase: SAZ_35845.
D-Ribulose 1-phosphate <=> Glycerone phosphate + Glycolaldehyde (R12696, EC 4.1.2.17). Catalysed by L-fuculose-phosphate aldolase: SAZ_13100.

Compounds on the reference map, across all species
Pyruvate; 2-Oxoglutarate; UDP-glucose; D-Glucose 1-phosphate; Glycerone phosphate; Glycerol; UDP-glucuronate; D-Xylose; D-Glucuronate; D-Ribulose 5-phosphate; 2-Dehydro-3-deoxy-D-gluconate; D-Arabinose; D-Xylulose 5-phosphate; L-Arabinose; Glycolaldehyde; D-Ribulose; D-Xylulose; L-Xylulose; D-Galacturonate; Xylitol; 2,5-Dioxopentanoate; Pectate; Ribitol; D-Lyxose; D-Xylonate; L-Ribulose; D-Mannonate; L-Arabitol; D-Tagaturonate; 3-Dehydro-L-gulonate; Pectin; CDP-ribitol; L-Gulonate; D-Altronate; D-Fructuronate; D-Ribitol 5-phosphate; L-Ribulose 5-phosphate; L-Lyxose; D-Arabitol; D-Xylonolactone; Digalacturonate; L-Glyceraldehyde; D-Xylono-1,4-lactone; beta-D-Glucuronoside; L-Xylulose 5-phosphate; 2-Dehydro-3-deoxy-D-xylonate; 5-Dehydro-4-deoxy-D-glucuronate; (4S)-4,6-Dihydroxy-2,5-dioxohexanoate; (4R,5S)-4,5,6-Trihydroxy-2,3-dioxohexanoate; D-Glucuronate 1-phosphate; L-Xylonate; L-Lyxonate; 4-(4-Deoxy-alpha-D-gluc-4-enuronosyl)-D-galacturonate; L-Xylulose 1-phosphate; 3-Dehydro-L-gulonate 6-phosphate; L-Galactonate; 2-Dehydro-3-deoxy-L-galactonate; D-Ribulose 1-phosphate; 4-Deoxy-L-threo-hex-4-enopyranuronate

Related pathways
Glycolysis / Gluconeogenesis; Citrate cycle (TCA cycle); Pentose phosphate pathway; Galactose metabolism; Ascorbate and aldarate metabolism; Starch and sucrose metabolism; Amino sugar and nucleotide sugar metabolism; Glycerolipid metabolism; Inositol phosphate metabolism; Riboflavin metabolism
